Ergothioneine biosynthesis in Streptomyces laurentii

Class: Amino-acid biosynthesis. Proteins placed by automatic annotation (unreviewed entries).

Member: glutamate--cysteine ligase (EC 6.3.2.2). Genes: egtA (SLA_6652, A0A169PEQ6)
  L-cysteine + L-glutamate + ATP = gamma-L-glutamyl-L-cysteine + ADP + phosphate + H(+) [RHEA:13285]
Member: L-histidine N(alpha)-methyltransferase (EC 2.1.1.44). Genes: egtD (SLA_6648, A0A160P7V3)
  L-histidine + 3 S-adenosyl-L-methionine = hercynine + 3 S-adenosyl-L-homocysteine + 3 H(+) [RHEA:38471]
Member: gamma-glutamyl hercynylcysteine S-oxide hydrolase (EC 3.5.1.118). Genes: egtC (SLA_6649, A0A160P8H9)
  gamma-L-glutamyl-hercynylcysteine S-oxide + H2O = S-(hercyn-2-yl)-L-cysteine S-oxide + L-glutamate [RHEA:42684]
